Peroxisome - Defluviicoccus sp. SSA4
KEGG pathway dex04146
Organism: Defluviicoccus sp. SSA4 (Prokaryotes > Bacteria > Alphaproteobacteria > Defluviicoccus)
Projected from a reference pathway through KEGG orthologs, so not all of it need apply to this organism.
Class: Cellular Processes > Transport and catabolism

Genes:
- HWD60_06755: CoA transferase [K01796; EC 5.1.99.4]
- HWD60_10555: long-chain fatty acid--CoA ligase [K01897; EC 6.2.1.3]
- HWD60_16605: AMP-binding protein [K01897; EC 6.2.1.3]
- nudC (HWD60_08405): NAD(+) diphosphatase [K03426; EC 3.6.1.22]
- HWD60_09785: malonyl-CoA decarboxylase [K01578; EC 4.1.1.9]
- HWD60_10100: NADP-dependent isocitrate dehydrogenase [K00031; EC 1.1.1.42]
- HWD60_01990: catalase [K03781; EC 1.11.1.6]
- HWD60_07605: catalase [K03781; EC 1.11.1.6]
- HWD60_14945: catalase family peroxidase [K03781; EC 1.11.1.6]
- HWD60_03935: superoxide dismutase family protein [K04565; EC 1.15.1.1]
- HWD60_06295: superoxide dismutase [K04564; EC 1.15.1.1]
